Carbohydrate-active enzymes of one genome, by CAZy family (locus or protein name [GenBank protein]).
Glycoside Hydrolases (GH) in 38 proteins; GlycosylTransferases (GT) in 45 proteins; Carbohydrate Esterases (CE) in 3 proteins; Carbohydrate-Binding Modules (CBM) in 3 proteins

GH1
  CXP51_04205 [AYF38197.1]
  CXP51_07345 [AYF38739.1]
  CXP51_04195 [AYF38195.1]
  CXP51_04510 [AYF38250.1]
GH2
  CXP51_04505 [AYF38249.1]
  CXP51_03760 [AYF38122.1]
GH8
  CXP51_04445 (fragment) [AYF38237.1]
GH13
  CXP51_06600 [AYF40052.1]
  CXP51_10120 [AYF39228.1]
  CXP51_03725 [AYF38116.1]
  CXP51_09040 (GtfA) [AYF39036.1]
  CXP51_03720 [AYF38115.1]
GH18
  CXP51_09350 [AYF39093.1]
GH23
  CXP51_07990 [AYF38853.1]
  CXP51_13845 [AYF39872.1]
GH24
  CXP51_12605 [AYF39657.1]
  CXP51_06630 [AYF38619.1]
GH25
  CXP51_06040 [AYF38518.1]
  CXP51_02305 [AYF37862.1]
  CXP51_14000 [AYF39902.1]
  CXP51_06945 [AYF38667.1]
  CXP51_00040 [AYF37469.1]
GH25+CBM50
  CXP51_09360 [AYF39095.1]
GH31
  CXP51_03695 [AYF38110.1]
GH32
  CXP51_04135 [AYF38184.1]
GH35
  CXP51_03765 [AYF38123.1]
GH36
  CXP51_09010 [AYF39030.1]
  CXP51_04515 [AYF38251.1]
GH68
  CXP51_12145 [AYF39571.1]
GH73
  CXP51_07225 [AYF38717.1]
GH77
  CXP51_13200 (MalQ) [AYF39757.1]
GH113
  CXP51_04565 [AYF38261.1]
GH130
  CXP51_04555 [AYF38259.1]
  CXP51_04545 [AYF38257.1]
GT2
  CXP51_10135 [AYF39231.1]
  CXP51_02350 [AYF37870.1]
  CXP51_12305 [AYF39600.1]
  CXP51_08775 [AYF38985.1]
  CXP51_00630 [AYF37575.1]
  CXP51_06020 [AYF38514.1]
  CXP51_04440 (fragment) [AYF38236.1]
  CXP51_12880 [AYF39700.1]
  CXP51_04270 [AYF38208.1]
  CXP51_11945 [AYF39537.1]
  CXP51_10130 [AYF39230.1]
  CXP51_10185 [AYF39240.1]
  CXP51_11955 [AYF39539.1]
  CXP51_12985 [AYF39719.1]
  CXP51_07785 [AYF38818.1]
  CXP51_11965 [AYF39541.1]
  CXP51_07770 [AYF38815.1]
  CXP51_05275 [AYF38386.1]
  CXP51_07780 [AYF38817.1]
  CXP51_00620 [AYF39959.1]
  CXP51_12865 [AYF39697.1]
  CXP51_02345 [AYF37869.1]
GT2+GTnc
  CXP51_07740 [AYF38810.1]
  CXP51_07735 [AYF38809.1]
GT4
  CXP51_07730 [AYF38808.1]
  CXP51_03335 [AYF38046.1]
  CXP51_08380 [AYF38921.1]
  CXP51_03330 [AYF38045.1]
  CXP51_03320 [AYF38043.1]
GT5
  CXP51_10110 [AYF39227.1]
GT25
  CXP51_04860 [AYF38308.1]
GT26
  CXP51_07450 [AYF38760.1]
GT28
  CXP51_11170 [AYF40136.1]
  CXP51_02380 [AYF37876.1]
GT35
  CXP51_10115 [AYF40115.1]
  CXP51_13195 [AYF39756.1]
GT51
  CXP51_14005 [AYF39903.1]
GT84+GH189+GH94
  CXP51_02235 [AYF37850.1]
GT119
  CXP51_10400 (FtsW) [AYF39276.1]
  CXP51_08625 [AYF38959.1]
GT121
  CXP51_10535 [AYF39302.1]
GTnc
  CXP51_03325 [AYF38044.1]
  CXP51_11960 [AYF39540.1]
CE4
  CXP51_12730 [AYF39677.1]
  CXP51_06960 [AYF38670.1]
CE20
  CXP51_04560 [AYF38260.1]
CBM48+GH13
  CXP51_10095 [AYF39224.1]
CBM50+CBM50+GH18
  CXP51_13620 [AYF39833.1]

Name of this entry: Ethanoligenens harbinense B49.